Organism: Lotus japonicus
Source: MapMan bin assignment (MapMan store resource 543)

Genes assigned to this bin (2):
- lotjagi3g1v0003100
- lotjagi3g1v0347200

MapMan bin: Cell wall organisation > lignin > monolignol biosynthesis > hydroxycinnamoyl-CoA:quinate/shikimate O-hydroxycinnamoyltransferase (HCT)
Identifier: 21.6.1.1
Parent bin: Cell wall organisation > lignin > monolignol biosynthesis
